Tryptophan metabolism - Methylovirgula sp. HY1
KEGG pathway mehy00380
Organism: Methylovirgula sp. HY1 (Prokaryotes > Bacteria > Alphaproteobacteria > Methylovirgula)
Projected from a reference pathway through KEGG orthologs, so not all of it need apply to this organism.
Only part of this genome's gene assignments is listed here.
Class: Metabolism > Amino acid metabolism

Reactions:
  5-Hydroxy-L-tryptophan => Serotonin. 5-Hydroxy-L-tryptophan <=> Serotonin + CO2 (R02701, EC 4.1.1.28). Catalysed by aromatic-L-amino-acid/L-tryptophan decarboxylase: ddc (MHY1_03045).
  L-Tryptophan => Tryptamine. L-Tryptophan <=> Tryptamine + CO2 (R00685, EC 4.1.1.105, 4.1.1.28). Catalysed by aromatic-L-amino-acid/L-tryptophan decarboxylase: ddc.
  3-Hydroxyanthranilate => Cinnavalininate. 2 3-Hydroxyanthranilate + 4 Oxygen <=> Cinnavalininate + 2 Superoxide + 2 Hydrogen peroxide + 2 H+ (R02670, EC 1.11.1.6). Catalysed by catalase: katA (MHY1_00432), srpA (MHY1_02516).
  (Indol-3-yl)acetamide => Indole-3-acetate. (Indol-3-yl)acetamide + H2O <=> Indole-3-acetate + Ammonia (R03096, EC 3.5.1.4). Catalysed by amidase: amiE (MHY1_p00111).
  3-Hydroxykynurenamine => 4,8-Dihydroxyquinoline. 3-Hydroxykynurenamine + Oxygen <=> 4,8-Dihydroxyquinoline + Ammonia + Hydrogen peroxide (R04907, EC 1.4.3.4). Catalysed by monoamine oxidase: pao (MHY1_01186).
  2-Oxoadipate => Glutaryl-CoA. 2-Oxoadipate + CoA + NAD+ <=> Glutaryl-CoA + CO2 + NADH + H+ (R01933, EC 1.2.1.-). Catalysed by dihydrolipoyl dehydrogenase: lpd_1 (MHY1_00662), lpd3 (MHY1_02738); 2-oxoglutarate dehydrogenase E2 component (dihydrolipoamide succinyltransferase): sucB (MHY1_02736).
  Crotonoyl-CoA => (S)-3-Hydroxybutanoyl-CoA. (S)-3-Hydroxybutanoyl-CoA <=> Crotonoyl-CoA + H2O (R03026, EC 4.2.1.17). Catalysed by enoyl-CoA hydratase: echA8 (MHY1_03234).
  Acetoacetyl-CoA => Acetyl-CoA. 2 Acetyl-CoA <=> CoA + Acetoacetyl-CoA (R00238, EC 2.3.1.9). Catalysed by acetyl-CoA C-acetyltransferase: phaA (MHY1_01650).
  5-Hydroxykynurenine => 5-Hydroxykynurenamine. 5-Hydroxykynurenamine + CO2 <=> 5-Hydroxykynurenine (R04909, EC 4.1.1.28). Catalysed by aromatic-L-amino-acid/L-tryptophan decarboxylase: ddc.
  5-Hydroxykynurenamine => 4,6-Dihydroxyquinoline. 5-Hydroxykynurenamine + H2O + Oxygen <=> 4,6-Dihydroxyquinoline + Ammonia + Hydrogen peroxide + H2O (R04908, EC 1.4.3.4). Catalysed by monoamine oxidase: pao.
  Serotonin => 5-Hydroxyindoleacetaldehyde. Serotonin + H2O + Oxygen <=> 5-Hydroxyindoleacetaldehyde + Ammonia + Hydrogen peroxide (R02908, EC 1.4.3.4). Catalysed by monoamine oxidase: pao.
  Tryptamine => Indole-3-acetaldehyde. Tryptamine + H2O + Oxygen <=> Indole-3-acetaldehyde + Ammonia + Hydrogen peroxide (R02173, EC 1.4.3.4). Catalysed by monoamine oxidase: pao.
